EMBL GEMs Zimmermannella faecalis ATCC 13722 B187: Glycerophospholipid metabolism
Organism: Zimmermannella faecalis ATCC 13722 B187
52 reactions and 9 genes.
The model file names no subsystems; reactions are grouped by the subsystem or pathway that their identifiers have in BiGG, VMH, KEGG or MetaCyc, so a group may be only a fragment of its pathway.

1. 2-acyl-glycerophospho-ethanolamine acyltransferase (n-C12:0) (2AGPEAT120)
   2-Acyl-sn-glycero-3-phosphoethanolamine (n-C12:0) + ATP + Dodecanoate (n-C12:0) => AMP + Phosphatidylethanolamine (didodecanoyl, n-C12:0) + Diphosphate  (cytosol)

2. 2-acyl-glycerophospho-ethanolamine acyltransferase (n-C14:0) (2AGPEAT140)
   2-Acyl-sn-glycero-3-phosphoethanolamine (n-C14:0) + ATP + Tetradecanoate (n-C14:0) => AMP + Phosphatidylethanolamine (ditetradecanoyl, n-C14:0) + Diphosphate  (cytosol)

3. 2-acyl-glycerophospho-ethanolamine acyltransferase (n-C14:1) (2AGPEAT141)
   2-Acyl-sn-glycero-3-phosphoethanolamine (n-C14:1) + ATP + Tetradecenoate (n-C14:1) => AMP + Phosphatidylethanolamine (ditetradec-7-enoyl, n-C14:1) + Diphosphate  (cytosol)

4. 2-acyl-glycerophospho-ethanolamine acyltransferase (n-C16:1) (2AGPEAT161)
   2-Acyl-sn-glycero-3-phosphoethanolamine (n-C16:1) + ATP + Hexadecenoate (n-C16:1) => AMP + Phosphatidylethanolamine (dihexadec-9enoyl, n-C16:1) + Diphosphate  (cytosol)

5. 2-acyl-glycerophospho-ethanolamine acyltransferase (n-C18:1) (2AGPEAT181)
   2-Acyl-sn-glycero-3-phosphoethanolamine (n-C18:1) + ATP + Octadecenoate (n-C18:1) => AMP + Phosphatidylethanolamine (dioctadec-11-enoyl, n-C18:1) + Diphosphate  (cytosol)

6. 2-acyl-glycerophospho-glycerol acyltransferase (n-C14:0) (2AGPGAT140)
   2-Acyl-sn-glycero-3-phosphoglycerol (n-C14:0) + ATP + Tetradecanoate (n-C14:0) => AMP + Phosphatidylglycerol (ditetradecanoyl, n-C14:0) + Diphosphate  (cytosol)

7. 2-acyl-glycerophospho-glycerol acyltransferase (n-C14:1) (2AGPGAT141)
   2-Acyl-sn-glycero-3-phosphoglycerol (n-C14:1) + ATP + Tetradecenoate (n-C14:1) => AMP + Phosphatidylglycerol (ditetradec-7-enoyl, n-C14:1) + Diphosphate  (cytosol)

8. Lysophospholipase L2 (2-acylglycerophosphoethanolamine, n-C16:0) (LPLIPAL2E160), EC 3.1.1.5
   2-Acyl-sn-glycero-3-phosphoethanolamine (n-C16:0) + H2O => Sn-Glycero-3-phosphoethanolamine + H+ + Hexadecanoate (n-C16:0)  (cytosol)
   Genes: WP_019618328.1

9. Glycerophosphodiester phosphodiesterase (Glycerophosphoethanolamine) (GPDDA2), EC 3.1.4.46
   Sn-Glycero-3-phosphoethanolamine + H2O => Ethanolamine + Glycerol 3-phosphate + H+  (cytosol)
   Genes: WP_019617614.1 or WP_019618987.1

10. Glycerol-3-phosphate acyltransferase (C12:0) (G3PAT120), EC 2.3.1.15
   Dodecanoyl-ACP (n-C12:0ACP) + Glycerol 3-phosphate => 1-dodecanoyl-sn-glycerol 3-phosphate + Acyl carrier protein  (cytosol)

11. 1-tetradecanoyl-sn-glycerol 3-phosphate O-acyltransferase (n-C12:0) (AGPAT120), EC 2.3.1.51
   1-dodecanoyl-sn-glycerol 3-phosphate + Dodecanoyl-ACP (n-C12:0ACP) => Acyl carrier protein + 1,2-didodecanoyl-sn-glycerol 3-phosphate  (cytosol)

12. CDP-diacylglycerol synthetase (n-C12:0) (DASYN120), EC 2.7.7.41
   CTP + H+ + 1,2-didodecanoyl-sn-glycerol 3-phosphate => CDP-1,2-didodecanoylglycerol + Diphosphate  (cytosol)
   Genes: WP_019619255.1

13. Phosphatidylglycerol synthase (n-C12:0) (PGSA120), EC 2.7.8.5
   CDP-1,2-didodecanoylglycerol + Glycerol 3-phosphate => CMP + H+ + Phosphatidylglycerophosphate (didodecanoyl, n-C12:0)  (cytosol)

14. Phosphatidylglycerol phosphate phosphatase (n-C14:0) (PGPP120), EC 3.1.3.27
   H2O + Phosphatidylglycerophosphate (didodecanoyl, n-C12:0) => Phosphatidylglycerol (didodecanoyl, n-C12:0) + Phosphate  (cytosol)

15. Glycerol-3-phosphate acyltransferase (C16:0) (G3PAT160), EC 2.3.1.15
   Glycerol 3-phosphate + Palmitoyl-ACP (n-C16:0ACP) => 1-hexadecanoyl-sn-glycerol 3-phosphate + Acyl carrier protein  (cytosol)

16. 1-hexadecanoyl-sn-glycerol 3-phosphate O-acyltransferase (n-C16:0) (AGPAT160), EC 2.3.1.51
   1-hexadecanoyl-sn-glycerol 3-phosphate + Palmitoyl-ACP (n-C16:0ACP) => Acyl carrier protein + 1,2-dihexadecanoyl-sn-glycerol 3-phosphate  (cytosol)
   Genes: WP_019617385.1

17. CDP-diacylglycerol synthetase (n-C16:0) (DASYN160), EC 2.7.7.41
   CTP + H+ + 1,2-dihexadecanoyl-sn-glycerol 3-phosphate => CDP-1,2-dihexadecanoylglycerol + Diphosphate  (cytosol)
   Genes: WP_019619255.1

18. Phosphatidylglycerol synthase (n-C16:0) (PGSA160), EC 2.7.8.5
   CDP-1,2-dihexadecanoylglycerol + Glycerol 3-phosphate => CMP + H+ + Phosphatidylglycerophosphate (dihexadecanoyl, n-C16:0)  (cytosol)
   Genes: WP_019619096.1

19. Phosphatidylglycerol phosphate phosphatase (n-C16:0) (PGPP160), EC 3.1.3.27
   H2O + Phosphatidylglycerophosphate (dihexadecanoyl, n-C16:0) => Phosphatidylglycerol (dihexadecanoyl, n-C16:0) + Phosphate  (cytosol)

20. Phosphatidylserine syntase (n-C16:0) (PSSA160), EC 2.7.8.8
   CDP-1,2-dihexadecanoylglycerol + L-Serine => CMP + H+ + Phosphatidylserine (dihexadecanoyl, n-C16:0)  (cytosol)

21. Phosphatidylserine decarboxylase (n-C16:0) (PSD160), EC 4.1.1.65
   H+ + Phosphatidylserine (dihexadecanoyl, n-C16:0) => CO2 + Phosphatidylethanolamine (dihexadecanoyl, n-C16:0)  (cytosol)

22. Glycerol-3-phosphate acyltransferase (C18:0) (G3PAT180), EC 2.3.1.15
   Glycerol 3-phosphate + Octadecanoyl-ACP (n-C18:0ACP) => 1-octadecanoyl-sn-glycerol 3-phosphate + Acyl carrier protein  (cytosol)

23. 1-octadecanoyl-sn-glycerol 3-phosphate O-acyltransferase (n-C18:0) (AGPAT180), EC 2.3.1.51
   1-octadecanoyl-sn-glycerol 3-phosphate + Octadecanoyl-ACP (n-C18:0ACP) => Acyl carrier protein + 1,2-dioctadecanoyl-sn-glycerol 3-phosphate  (cytosol)

24. CDP-diacylglycerol synthetase (n-C18:0) (DASYN180), EC 2.7.7.41
   CTP + H+ + 1,2-dioctadecanoyl-sn-glycerol 3-phosphate => CDP-1,2-dioctadecanoylglycerol + Diphosphate  (cytosol)
   Genes: WP_019619255.1

25. Phosphatidylserine syntase (n-C18:0) (PSSA180), EC 2.7.8.8
   CDP-1,2-dioctadecanoylglycerol + L-Serine => CMP + H+ + Phosphatidylserine (dioctadecanoyl, n-C18:0)  (cytosol)

26. Phosphatidylserine decarboxylase (n-C18:0) (PSD180), EC 4.1.1.65
   H+ + Phosphatidylserine (dioctadecanoyl, n-C18:0) => CO2 + Phosphatidylethanolamine (dioctadecanoyl, n-C18:0)  (cytosol)

27. Glycerol-3-phosphate acyltransferase (C18:1) (G3PAT181), EC 2.3.1.15
   Glycerol 3-phosphate + Cis-octadec-11-enoyl-[acyl-carrier protein] (n-C18:1) => 1-octadec-11-enoyl-sn-glycerol 3-phosphate + Acyl carrier protein  (cytosol)

28. 1-octadec-7-enoyl-sn-glycerol 3-phosphate O-acyltransferase (n-C18:1) (AGPAT181), EC 2.3.1.51
   1-octadec-11-enoyl-sn-glycerol 3-phosphate + Cis-octadec-11-enoyl-[acyl-carrier protein] (n-C18:1) => Acyl carrier protein + 1,2-dioctadec-11-enoyl-sn-glycerol 3-phosphate  (cytosol)

29. Glycerol-3-phosphate dehydrogenase (NAD) (G3PD1), EC 1.1.1.94
   Glycerol 3-phosphate + NAD+ <=> Dihydroxyacetone phosphate + H+ + NADH  (cytosol)
   Genes: WP_019618706.1 or WP_019619340.1

30. Lysophospholipase L2 (2-acylglycerophosphoethanolamine, n-C18:0) (LPLIPAL2E180), EC 3.1.1.5
   2-Acyl-sn-glycero-3-phosphoethanolamine (n-C18:0) + H2O => Sn-Glycero-3-phosphoethanolamine + H+ + Octadecanoate (n-C18:0)  (cytosol)
   Genes: WP_019618328.1

31. 2-acyl-glycerophospho-glycerol acyltransferase (n-C18:0) (2AGPGAT180)
   2-Acyl-sn-glycero-3-phosphoglycerol (n-C18:0) + ATP + Octadecanoate (n-C18:0) => AMP + Phosphatidylglycerol (dioctadecanoyl, n-C18:0) + Diphosphate  (cytosol)

32. Phosphatidylglycerol phosphate phosphatase (periplasm, n-C16:0) (PGPP160pp), EC 3.1.3.27
   H2O + Phosphatidylglycerophosphate (dihexadecanoyl, n-C16:0) => Phosphatidylglycerol (dihexadecanoyl, n-C16:0) + Phosphate  (periplasm)

33. Cardiolipin synthase (periplasmic, n-C16:0) (CLPNS160pp)
   2 Phosphatidylglycerol (dihexadecanoyl, n-C16:0) <=> Cardiolipin (tetrahexadecanoyl, n-C16:0) + Glycerol  (periplasm)
   Genes: WP_019618266.1

34. Cardiolipin hydrolase (periplasm, n-C16:0) (CLPNH160pp)
   Cardiolipin (tetrahexadecanoyl, n-C16:0) + H2O => H+ + 1,2-dihexadecanoyl-sn-glycerol 3-phosphate + Phosphatidylglycerol (dihexadecanoyl, n-C16:0)  (periplasm)

35. Phospholipase A2 (phosphatidate, n-C16:0) (periplasm) (PLIPA2A160pp), EC 3.1.1.4
   H2O + 1,2-dihexadecanoyl-sn-glycerol 3-phosphate => 1-hexadecanoyl-sn-glycerol 3-phosphate + H+ + Hexadecanoate (n-C16:0)  (periplasm)

36. Lysophospholipase L1 (2-acylglycerophosphotidate, n-C16:0) (periplasm) (LPLIPAL1A160pp), EC 3.1.1.5
   1-hexadecanoyl-sn-glycerol 3-phosphate + H2O => Glycerol 3-phosphate + H+ + Hexadecanoate (n-C16:0)  (periplasm)

37. Cardiolipin synthase (periplasmic, n-C12:0) (CLPNS120pp)
   2 Phosphatidylglycerol (didodecanoyl, n-C12:0) <=> Cardiolipin (tetradodecanoyl, n-C12:0) + Glycerol  (periplasm)
   Genes: WP_019618266.1

38. Cardiolipin hydrolase (periplasm, n-C12:0) (CLPNH120pp)
   Cardiolipin (tetradodecanoyl, n-C12:0) + H2O => H+ + 1,2-didodecanoyl-sn-glycerol 3-phosphate + Phosphatidylglycerol (didodecanoyl, n-C12:0)  (periplasm)

39. Phospholipase A2 (phosphatidate, n-C12:0) (periplasm) (PLIPA2A120pp), EC 3.1.1.4
   H2O + 1,2-didodecanoyl-sn-glycerol 3-phosphate => 1-dodecanoyl-sn-glycerol 3-phosphate + Dodecanoate (n-C12:0) + H+  (periplasm)

40. Lysophospholipase L1 (2-acylglycerophosphotidate, n-C12:0) (periplasm) (LPLIPAL1A120pp), EC 3.1.1.5
   1-dodecanoyl-sn-glycerol 3-phosphate + H2O => Dodecanoate (n-C12:0) + Glycerol 3-phosphate + H+  (periplasm)

41. Phospholipase A1 (phosphatidylethanolamine, n-C12:0) (periplasm) (PLIPA1E120pp)
   H2O + Phosphatidylethanolamine (didodecanoyl, n-C12:0) => 2-Acyl-sn-glycero-3-phosphoethanolamine (n-C12:0) + Dodecanoate (n-C12:0) + H+  (periplasm)

42. Phospholipase A1 (phosphatidylethanolamine, n-C14:0) (periplasm) (PLIPA1E140pp)
   H2O + Phosphatidylethanolamine (ditetradecanoyl, n-C14:0) => 2-Acyl-sn-glycero-3-phosphoethanolamine (n-C14:0) + H+ + Tetradecanoate (n-C14:0)  (periplasm)

43. Phospholipase A1 (phosphatidylethanolamine, n-C14:1) (periplasm) (PLIPA1E141pp)
   H2O + Phosphatidylethanolamine (ditetradec-7-enoyl, n-C14:1) => 2-Acyl-sn-glycero-3-phosphoethanolamine (n-C14:1) + H+ + Tetradecenoate (n-C14:1)  (periplasm)

44. Phospholipase A1 (phosphatidylethanolamine, n-C16:0) (periplasm) (PLIPA1E160pp), EC 3.1.1.32
   H2O + Phosphatidylethanolamine (dihexadecanoyl, n-C16:0) => 2-Acyl-sn-glycero-3-phosphoethanolamine (n-C16:0) + H+ + Hexadecanoate (n-C16:0)  (periplasm)

45. Phospholipase A1 (phosphatidylethanolamine, n-C16:1) (periplasm) (PLIPA1E161pp)
   H2O + Phosphatidylethanolamine (dihexadec-9enoyl, n-C16:1) => 2-Acyl-sn-glycero-3-phosphoethanolamine (n-C16:1) + H+ + Hexadecenoate (n-C16:1)  (periplasm)

46. Phospholipase A1 (phosphatidylethanolamine, n-C18:0) (periplasm) (PLIPA1E180pp), EC 3.1.1.32
   H2O + Phosphatidylethanolamine (dioctadecanoyl, n-C18:0) => 2-Acyl-sn-glycero-3-phosphoethanolamine (n-C18:0) + H+ + Octadecanoate (n-C18:0)  (periplasm)

47. Phospholipase A1 (phosphatidylethanolamine, n-C18:1) (periplasm) (PLIPA1E181pp)
   H2O + Phosphatidylethanolamine (dioctadec-11-enoyl, n-C18:1) => 2-Acyl-sn-glycero-3-phosphoethanolamine (n-C18:1) + H+ + Octadecenoate (n-C18:1)  (periplasm)

48. Phospholipase A1 (phosphatidylglycerol, n-C14:0) (periplasm) (PLIPA1G140pp)
   H2O + Phosphatidylglycerol (ditetradecanoyl, n-C14:0) => 2-Acyl-sn-glycero-3-phosphoglycerol (n-C14:0) + H+ + Tetradecanoate (n-C14:0)  (periplasm)

49. Phospholipase A1 (phosphatidylglycerol, n-C14:1) (periplasm) (PLIPA1G141pp)
   H2O + Phosphatidylglycerol (ditetradec-7-enoyl, n-C14:1) => 2-Acyl-sn-glycero-3-phosphoglycerol (n-C14:1) + H+ + Tetradecenoate (n-C14:1)  (periplasm)

50. Phospholipase A1 (phosphatidylglycerol, n-C18:0) (periplasm) (PLIPA1G180pp)
   H2O + Phosphatidylglycerol (dioctadecanoyl, n-C18:0) => 2-Acyl-sn-glycero-3-phosphoglycerol (n-C18:0) + H+ + Octadecanoate (n-C18:0)  (periplasm)

51. Phospholipase A2 (phosphatidate, n-C18:1) (periplasm) (PLIPA2A181pp)
   H2O + 1,2-dioctadec-11-enoyl-sn-glycerol 3-phosphate => 1-octadec-11-enoyl-sn-glycerol 3-phosphate + H+ + Octadecenoate (n-C18:1)  (periplasm)

52. Lysophospholipase L1 (2-acylglycerophosphotidate, n-C18:1) (periplasm) (LPLIPAL1A181pp)
   1-octadec-11-enoyl-sn-glycerol 3-phosphate + H2O => Glycerol 3-phosphate + H+ + Octadecenoate (n-C18:1)  (periplasm)

Genes: WP_019617385.1, WP_019618266.1, WP_019619255.1, WP_019618706.1, WP_019619340.1, WP_019617614.1, WP_019618987.1, WP_019618328.1, WP_019619096.1